MapMan bin: External stimuli response > temperature > sensing and signalling > temperature sensor protein (PHY-B)
Species: Pisum sativum
Database: MapMan bin assignment (PLAZA 5.0)
Identifier: 26.4.1.2
Parent bin: External stimuli response > temperature > sensing and signalling

Genes assigned to this bin (1):
- Psat1g161560
